One subsystem of AGORA2 Alistipes shahii ERR2221376, a genome-scale metabolic model of Alistipes shahii ERR2221376, version 2.01: 101 reactions and 109 genes.

1. Demand for ATP, Cytosolic
   ATP + H2O -> ADP + H+ + phosphate  (cytosol)
   MetaNetX MNXR892

2. DNA replication
   -> DNA replication  (cytosol)
   Genes: ERR2221376.contigs.RAST.CDS.2289 and ERR2221376.contigs.RAST.CDS.3636 and (ERR2221376.contigs.RAST.CDS.1643 or ERR2221376.contigs.RAST.CDS.2554) and unknown genes and (ERR2221376.contigs.RAST.CDS.3540 or ERR2221376.contigs.RAST.CDS.2936 or ERR2221376.contigs.RAST.CDS.1874 or ERR2221376.contigs.RAST.CDS.2937 or ERR2221376.contigs.RAST.CDS.1871) and (ERR2221376.contigs.RAST.CDS.3449 or ERR2221376.contigs.RAST.CDS.832 or ERR2221376.contigs.RAST.CDS.973 or ERR2221376.contigs.RAST.CDS.2486 or ERR2221376.contigs.RAST.CDS.19 or ERR2221376.contigs.RAST.CDS.8 or ERR2221376.contigs.RAST.CDS.2455 or ERR2221376.contigs.RAST.CDS.2256 or ERR2221376.contigs.RAST.CDS.1603) and unknown gene and ERR2221376.contigs.RAST.CDS.1351 and ERR2221376.contigs.RAST.CDS.3388 and unknown gene and ERR2221376.contigs.RAST.CDS.2321 and ERR2221376.contigs.RAST.CDS.1118 and ERR2221376.contigs.RAST.CDS.1324 and ERR2221376.contigs.RAST.CDS.3528 and ERR2221376.contigs.RAST.CDS.2766 and ERR2221376.contigs.RAST.CDS.3492 and ERR2221376.contigs.RAST.CDS.1325 and ERR2221376.contigs.RAST.CDS.1333 and ERR2221376.contigs.RAST.CDS.588

3. Protein biosynthesis
   -> Protein biosynthesis  (cytosol)
   Genes: ERR2221376.contigs.RAST.CDS.937 and ERR2221376.contigs.RAST.CDS.3324 and ERR2221376.contigs.RAST.CDS.3301 and ERR2221376.contigs.RAST.CDS.3295 and ERR2221376.contigs.RAST.CDS.938 and unknown gene and ERR2221376.contigs.RAST.CDS.936 and ERR2221376.contigs.RAST.CDS.3257 and ERR2221376.contigs.RAST.CDS.1490 and ERR2221376.contigs.RAST.CDS.3297 and unknown genes and ERR2221376.contigs.RAST.CDS.2399 and ERR2221376.contigs.RAST.CDS.1751 and ERR2221376.contigs.RAST.CDS.3302 and ERR2221376.contigs.RAST.CDS.417 and ERR2221376.contigs.RAST.CDS.3309 and ERR2221376.contigs.RAST.CDS.3547 and ERR2221376.contigs.RAST.CDS.3304 and ERR2221376.contigs.RAST.CDS.3205 and ERR2221376.contigs.RAST.CDS.3294 and ERR2221376.contigs.RAST.CDS.3313 and ERR2221376.contigs.RAST.CDS.1489 and ERR2221376.contigs.RAST.CDS.3022 and ERR2221376.contigs.RAST.CDS.3307 and ERR2221376.contigs.RAST.CDS.416 and ERR2221376.contigs.RAST.CDS.2397 and ERR2221376.contigs.RAST.CDS.1740 and ERR2221376.contigs.RAST.CDS.3320 and ERR2221376.contigs.RAST.CDS.3311 and ERR2221376.contigs.RAST.CDS.3328 and ERR2221376.contigs.RAST.CDS.2200 and ERR2221376.contigs.RAST.CDS.3321 and ERR2221376.contigs.RAST.CDS.1495 and ERR2221376.contigs.RAST.CDS.3035 and ERR2221376.contigs.RAST.CDS.2193 and ERR2221376.contigs.RAST.CDS.3114 and ERR2221376.contigs.RAST.CDS.3306 and ERR2221376.contigs.RAST.CDS.1491 and ERR2221376.contigs.RAST.CDS.3303 and unknown gene and ERR2221376.contigs.RAST.CDS.1460 and ERR2221376.contigs.RAST.CDS.2411 and unknown gene and ERR2221376.contigs.RAST.CDS.495 and ERR2221376.contigs.RAST.CDS.772 and ERR2221376.contigs.RAST.CDS.771 and ERR2221376.contigs.RAST.CDS.3319 and ERR2221376.contigs.RAST.CDS.3323 and ERR2221376.contigs.RAST.CDS.1466 and ERR2221376.contigs.RAST.CDS.3316 and ERR2221376.contigs.RAST.CDS.1228 and ERR2221376.contigs.RAST.CDS.3318 and ERR2221376.contigs.RAST.CDS.3572 and ERR2221376.contigs.RAST.CDS.928 and ERR2221376.contigs.RAST.CDS.3314 and ERR2221376.contigs.RAST.CDS.3637 and ERR2221376.contigs.RAST.CDS.3296 and ERR2221376.contigs.RAST.CDS.1764 and ERR2221376.contigs.RAST.CDS.3305 and ERR2221376.contigs.RAST.CDS.494 and ERR2221376.contigs.RAST.CDS.3317 and ERR2221376.contigs.RAST.CDS.808 and ERR2221376.contigs.RAST.CDS.2767 and ERR2221376.contigs.RAST.CDS.3358 and ERR2221376.contigs.RAST.CDS.198 and ERR2221376.contigs.RAST.CDS.3312 and unknown gene and ERR2221376.contigs.RAST.CDS.518 and ERR2221376.contigs.RAST.CDS.3308 and ERR2221376.contigs.RAST.CDS.3029 and ERR2221376.contigs.RAST.CDS.3044 and ERR2221376.contigs.RAST.CDS.3310 and ERR2221376.contigs.RAST.CDS.3292 and ERR2221376.contigs.RAST.CDS.1140 and ERR2221376.contigs.RAST.CDS.2398 and ERR2221376.contigs.RAST.CDS.3315

4. RNA transcription
   -> RNA transcription  (cytosol)
   Genes: ERR2221376.contigs.RAST.CDS.941 and ERR2221376.contigs.RAST.CDS.520 and ERR2221376.contigs.RAST.CDS.1779 and ERR2221376.contigs.RAST.CDS.2305 and ERR2221376.contigs.RAST.CDS.103 and unknown gene and ERR2221376.contigs.RAST.CDS.3293 and unknown gene and ERR2221376.contigs.RAST.CDS.1796 and ERR2221376.contigs.RAST.CDS.971 and ERR2221376.contigs.RAST.CDS.940 and unknown genes

Boundary reactions, cytosol, leaves the system: 5-deoxyribose.

Boundary reactions, extracellular space, both ways: meso-2,6-Diaminoheptanedioate; 2-Oxobutanoate; 4-Aminobutanoate; Acetate; Adenosine; Adenosylcobalamin; L-alanyl-L-aspartate; L-alanyl-L-glutamine; L-alanyl-L-glutamate; L-alanylglycine; L-alanyl-L-histidine; L-alanyl-L-leucine; L-alanyl-L-threonine; L-arginine; calcium(2+); Cob(I)alamin; Cob(II)alamin; Cadmium; L-cysteinylglycine; Citrate; Chloride; Carbon dioxide; Co2+; chromate; Cu2+; Cytidine; 2-deoxyadenosine; Deoxycytidine; Deoxyguanosine; Deoxyinosine; Deoxyuridine; Fe2+; Fe3+; Folate; Formate; Fumarate; D-Galacturonate; D-glucose; D-glucuronate; L-glutamate; Glycyl-L-asparagine; Glycyl-L-aspartate; Glycerol; Glycerol 3-phosphate; Gly-Cys; Glycyl-L-glutamine; Glycyl-L-glutamate; Glycylleucine; Glycyl-L-methionine; Glycylphenylalanine; Glycylproline; Glycyl-L-tyrosine; Guanosine; proton; Water; Hg2+; Indole; Inosine; potassium; D-lactate; L-leucine; D-Mannose; mannotriose (beta-1,4); L-methionyl-L-alanine; magnesium; Mn2+; Menaquinone 7; Sodium; Nicotinate; Ammonium; O2; octadecanoate (n-C18:0); Lead; L-phenylalanine; Protoheme; hydrogenphosphate; Diphosphate; Raffinose; Riboflavin; L-Rhamnose; L-serine; Siroheme; sulfate; Spermidine; Stachyose; Succinate; Thiamin; Thymidine; L-tryptophan; tetradecanoate (n-C14:0); L-tyrosine; Urea; Uridine; aldehydo-D-xylose; Zinc.

Boundary reactions, cytosol, both ways: Produced biomass.

Genes: ERR2221376.contigs.RAST.CDS.2289, ERR2221376.contigs.RAST.CDS.3636, ERR2221376.contigs.RAST.CDS.1643, ERR2221376.contigs.RAST.CDS.2554, ERR2221376.contigs.RAST.CDS.3540, ERR2221376.contigs.RAST.CDS.2936, ERR2221376.contigs.RAST.CDS.1874, ERR2221376.contigs.RAST.CDS.2937, ERR2221376.contigs.RAST.CDS.1871, ERR2221376.contigs.RAST.CDS.3449, ERR2221376.contigs.RAST.CDS.832, ERR2221376.contigs.RAST.CDS.973, ERR2221376.contigs.RAST.CDS.2486, ERR2221376.contigs.RAST.CDS.19, ERR2221376.contigs.RAST.CDS.8, ERR2221376.contigs.RAST.CDS.2455, ERR2221376.contigs.RAST.CDS.2256, ERR2221376.contigs.RAST.CDS.1603, ERR2221376.contigs.RAST.CDS.1351, ERR2221376.contigs.RAST.CDS.3388, ERR2221376.contigs.RAST.CDS.2321, ERR2221376.contigs.RAST.CDS.1118, ERR2221376.contigs.RAST.CDS.1324, ERR2221376.contigs.RAST.CDS.3528, ERR2221376.contigs.RAST.CDS.2766, ERR2221376.contigs.RAST.CDS.3492, ERR2221376.contigs.RAST.CDS.1325, ERR2221376.contigs.RAST.CDS.1333, ERR2221376.contigs.RAST.CDS.588, ERR2221376.contigs.RAST.CDS.937, ERR2221376.contigs.RAST.CDS.3324, ERR2221376.contigs.RAST.CDS.3301, ERR2221376.contigs.RAST.CDS.3295, ERR2221376.contigs.RAST.CDS.938, ERR2221376.contigs.RAST.CDS.936, ERR2221376.contigs.RAST.CDS.3257, ERR2221376.contigs.RAST.CDS.1490, ERR2221376.contigs.RAST.CDS.3297, ERR2221376.contigs.RAST.CDS.2399, ERR2221376.contigs.RAST.CDS.1751, ERR2221376.contigs.RAST.CDS.3302, ERR2221376.contigs.RAST.CDS.417, ERR2221376.contigs.RAST.CDS.3309, ERR2221376.contigs.RAST.CDS.3547, ERR2221376.contigs.RAST.CDS.3304, ERR2221376.contigs.RAST.CDS.3205, ERR2221376.contigs.RAST.CDS.3294, ERR2221376.contigs.RAST.CDS.3313, ERR2221376.contigs.RAST.CDS.1489, ERR2221376.contigs.RAST.CDS.3022, ERR2221376.contigs.RAST.CDS.3307, ERR2221376.contigs.RAST.CDS.416, ERR2221376.contigs.RAST.CDS.2397, ERR2221376.contigs.RAST.CDS.1740, ERR2221376.contigs.RAST.CDS.3320, ERR2221376.contigs.RAST.CDS.3311, ERR2221376.contigs.RAST.CDS.3328, ERR2221376.contigs.RAST.CDS.2200, ERR2221376.contigs.RAST.CDS.3321, ERR2221376.contigs.RAST.CDS.1495, ERR2221376.contigs.RAST.CDS.3035, ERR2221376.contigs.RAST.CDS.2193, ERR2221376.contigs.RAST.CDS.3114, ERR2221376.contigs.RAST.CDS.3306, ERR2221376.contigs.RAST.CDS.1491, ERR2221376.contigs.RAST.CDS.3303, ERR2221376.contigs.RAST.CDS.1460, ERR2221376.contigs.RAST.CDS.2411, ERR2221376.contigs.RAST.CDS.495, ERR2221376.contigs.RAST.CDS.772, ERR2221376.contigs.RAST.CDS.771, ERR2221376.contigs.RAST.CDS.3319, ERR2221376.contigs.RAST.CDS.3323, ERR2221376.contigs.RAST.CDS.1466, ERR2221376.contigs.RAST.CDS.3316, ERR2221376.contigs.RAST.CDS.1228, ERR2221376.contigs.RAST.CDS.3318, ERR2221376.contigs.RAST.CDS.3572, ERR2221376.contigs.RAST.CDS.928, ERR2221376.contigs.RAST.CDS.3314, ERR2221376.contigs.RAST.CDS.3637, ERR2221376.contigs.RAST.CDS.3296, ERR2221376.contigs.RAST.CDS.1764, ERR2221376.contigs.RAST.CDS.3305, ERR2221376.contigs.RAST.CDS.494, ERR2221376.contigs.RAST.CDS.3317, ERR2221376.contigs.RAST.CDS.808, ERR2221376.contigs.RAST.CDS.2767, ERR2221376.contigs.RAST.CDS.3358, ERR2221376.contigs.RAST.CDS.198, ERR2221376.contigs.RAST.CDS.3312, ERR2221376.contigs.RAST.CDS.518, ERR2221376.contigs.RAST.CDS.3308, ERR2221376.contigs.RAST.CDS.3029, ERR2221376.contigs.RAST.CDS.3044, ERR2221376.contigs.RAST.CDS.3310, ERR2221376.contigs.RAST.CDS.3292, ERR2221376.contigs.RAST.CDS.1140, ERR2221376.contigs.RAST.CDS.2398, ERR2221376.contigs.RAST.CDS.3315, ERR2221376.contigs.RAST.CDS.941, ERR2221376.contigs.RAST.CDS.520, ERR2221376.contigs.RAST.CDS.1779, ERR2221376.contigs.RAST.CDS.2305, ERR2221376.contigs.RAST.CDS.103, ERR2221376.contigs.RAST.CDS.3293, ERR2221376.contigs.RAST.CDS.1796, ERR2221376.contigs.RAST.CDS.971, ERR2221376.contigs.RAST.CDS.940

Subsystem: Exchange/demand reaction